Organism: Solanum lycopersicum
Source: MapMan bin assignment (PLAZA 5.0)

Genes assigned to this bin (2):
- LOC101252716 (uncharacterized LOC101252716)
- LOC101267602 (uncharacterized LOC101267602)

MapMan bin: Protein biosynthesis > ribosome biogenesis > rRNA biosynthesis > rRNA processing factor (IRP1)
Identifier: 17.1.1.4
Parent bin: Protein biosynthesis > ribosome biogenesis > rRNA biosynthesis
